Pathway: D-Amino acid metabolism - Streptomonospora nanhaiensis
KEGG pathway snah00470
Organism: Streptomonospora nanhaiensis (Prokaryotes > Bacteria > Actinomycetota > Streptomonospora)
Derived from the reference map by orthology, which does not show that the pathway is active here.
Class: Metabolism > Metabolism of other amino acids

Reactions
- 2,5-Dioxopentanoate => 2-Oxoglutarate. 2,5-Dioxopentanoate + NADP+ + H2O <=> 2-Oxoglutarate + NADPH + H+ (R00264, EC 1.2.1.26). Catalysed by 2,5-dioxopentanoate dehydrogenase: OUQ99_02740.
- D-Arginine => D-Ornithine. D-Arginine + H2O <=> D-Ornithine + Urea (R02458, EC 3.5.3.10). Catalysed by guanidinobutyrase / D-arginase: speB (OUQ99_15970).
- L-Alanine <=> D-Alanine (R00401, EC 5.1.1.1). Catalysed by alanine racemase: alr (OUQ99_03960).
- D-Alanine => D-Alanyl-D-alanine. ATP + 2 D-Alanine <=> ADP + Orthophosphate + D-Alanyl-D-alanine (R01150, EC 6.3.2.4). Catalysed by D-alanine-D-alanine ligase: OUQ99_15940, OUQ99_26375.
- D-Glutamine => D-Glutamate. D-Glutamine + H2O <=> D-Glutamate + Ammonia (R01579, EC 3.5.1.2). Catalysed by glutaminase: OUQ99_29250; phosphoribosylformylglycinamidine synthase subunit PurQ / glutaminase: purQ (OUQ99_01440).
- D-Glutamate => UDP-N-acetylmuramoyl-L-alanyl-D-glutamate. ATP + UDP-N-acetylmuramoyl-L-alanine + D-Glutamate <=> ADP + Orthophosphate + UDP-N-acetylmuramoyl-L-alanyl-D-glutamate (R02783, EC 6.3.2.9). Catalysed by UDP-N-acetylmuramoylalanine--D-glutamate ligase: murD (OUQ99_22710).
- L-Glutamate <=> D-Glutamate (R00260, EC 5.1.1.3). Catalysed by glutamate racemase: OUQ99_07195.
- D-Phenylalanine => Phenylpyruvate. D-Phenylalanine + H2O + Quinone <=> Phenylpyruvate + Ammonia + Hydroquinone (R01374, EC 1.4.5.1). Catalysed by D-amino-acid dehydrogenase: OUQ99_23070.
- LL-2,6-Diaminoheptanedioate <=> meso-2,6-Diaminoheptanedioate (R02735, EC 5.1.1.7). Catalysed by diaminopimelate epimerase: dapF (OUQ99_23795).
- meso-2,6-Diaminoheptanedioate => L-Lysine. meso-2,6-Diaminoheptanedioate <=> L-Lysine + CO2 (R00451, EC 4.1.1.20). Catalysed by diaminopimelate decarboxylase: lysA (OUQ99_25680).
